Pathway: Vitamin B6 metabolism - Neisseria dumasiana
KEGG pathway ndu00750
Organism: Neisseria dumasiana (Prokaryotes > Bacteria > Betaproteobacteria > Neisseria)
The steps and any description are KEGG's general ones. This genome's genes are matched to them by orthology.
Class: Metabolism > Metabolism of cofactors and vitamins

Pyridoxal phosphate biosynthesis, erythrose-4P => pyridoxal-P (module M00124, partly present)
Step 1: D-Erythrose 4-phosphate <=> 4-Phospho-D-erythronate. Reaction R01825. No gene is listed for this step.
Step 2: 4-Phospho-D-erythronate <=> 2-Oxo-3-hydroxy-4-phosphobutanoate. Reaction R04210. No gene is listed for this step.
Step 3: 2-Oxo-3-hydroxy-4-phosphobutanoate <=> O-Phospho-4-hydroxy-L-threonine. O-Phospho-4-hydroxy-L-threonine + 2-Oxoglutarate <=> 2-Oxo-3-hydroxy-4-phosphobutanoate + L-Glutamate (R05085, EC 2.6.1.52). Catalysed by phosphoserine aminotransferase: serC (LVJ88_05875).
Step 4: O-Phospho-4-hydroxy-L-threonine => 2-Amino-3-oxo-4-phosphonooxybutyrate. O-Phospho-4-hydroxy-L-threonine + NAD+ <=> 2-Amino-3-oxo-4-phosphonooxybutyrate + NADH + H+ (R05681, EC 1.1.1.262). Catalysed by 4-hydroxythreonine-4-phosphate dehydrogenase: pdxA (LVJ88_11145).
Step 5: 2-Amino-3-oxo-4-phosphonooxybutyrate => 3-Amino-2-oxopropyl phosphate. 2-Amino-3-oxo-4-phosphonooxybutyrate <=> 3-Amino-2-oxopropyl phosphate + CO2 (R07406, EC 1.1.1.262). Catalysed by 4-hydroxythreonine-4-phosphate dehydrogenase: pdxA.
Step 6: 3-Amino-2-oxopropyl phosphate => Pyridoxine phosphate. 3-Amino-2-oxopropyl phosphate + 1-Deoxy-D-xylulose 5-phosphate <=> Pyridoxine phosphate + Orthophosphate + 2 H2O (R05838, EC 2.6.99.2). Catalysed by pyridoxine 5-phosphate synthase: pdxJ (LVJ88_05540).
Step 7: Pyridoxine phosphate => Pyridoxal phosphate. Pyridoxine phosphate + Oxygen <=> Hydrogen peroxide + Pyridoxal phosphate (R00278, EC 1.4.3.5). Catalysed by pyridoxamine 5'-phosphate oxidase: pdxH (LVJ88_05840).

Further reactions
- O-Phospho-4-hydroxy-L-threonine => 4-Hydroxy-L-threonine. O-Phospho-4-hydroxy-L-threonine + H2O <=> 4-Hydroxy-L-threonine + Orthophosphate (R05086, EC 4.2.3.1). Catalysed by threonine synthase: thrC (LVJ88_04335).
- Pyridoxine <=> Pyridoxal. Pyridoxine + Oxygen <=> Pyridoxal + Hydrogen peroxide (R01711, EC 1.4.3.5). Catalysed by pyridoxamine 5'-phosphate oxidase: pdxH.
- Pyridoxamine phosphate => Pyridoxal phosphate. Pyridoxamine phosphate + H2O + Oxygen <=> Pyridoxal phosphate + Ammonia + Hydrogen peroxide (R00277, EC 1.4.3.5). Catalysed by pyridoxamine 5'-phosphate oxidase: pdxH.
- Pyridoxamine <=> Pyridoxal. Pyridoxamine + H2O + Oxygen <=> Pyridoxal + Ammonia + Hydrogen peroxide (R01710, EC 1.4.3.5). Catalysed by pyridoxamine 5'-phosphate oxidase: pdxH.
